# Cell wall organisation > hemicellulose > arabinogalactan > biosynthesis > beta-1,6-glucuronosyltransferase

Organism: Cucumis sativus L.
Source: MapMan bin assignment (PLAZA 5.0)

Genes assigned to this bin (2):
- CsaV3_3G034970
- CsaV3_3G041780

Identifier: 21.2.5.1.3
Parent bin: Cell wall organisation > hemicellulose > arabinogalactan > biosynthesis
